EMBL GEMs Pseudomonas rhizosphaerae DSM 16299: Valine, leucine and isoleucine degradation
Organism: Pseudomonas rhizosphaerae DSM 16299
5 reactions and 2 genes.
The model file names no subsystems; reactions are grouped by the subsystem or pathway that their identifiers have in BiGG, VMH, KEGG or MetaCyc, so a group may be only a fragment of its pathway.

1. 3-hydroxyacyl-CoA dehydratase (3-hydroxyisobutyryl-CoA) (mitochondria) (ECOAH12), EC 4.2.1.17
   H2O + 2-Methylprop-2-enoyl-CoA => (S)-3-Hydroxyisobutyryl-CoA  (cytosol)

2. 2 Methylprop 2 enoyl CoA  2 Methylbut 2 enoyl CoA (ECOAH9ir), EC 4.2.1.17
   H2O + Trans-2-Methylbut-2-enoyl-CoA <=> (S)-3-Hydroxy-2-methylbutyryl-CoA  (cytosol)
   Genes: WP_043189352.1

3. 3 hydroxyacyl CoA dehydrogenase  2 Methylacetoacetyl CoA (HACD9), EC 1.1.1.35
   NAD+ + (S)-3-Hydroxy-2-methylbutyryl-CoA <=> H+ + NADH + 2-Methyl-3-acetoacetyl-CoA  (cytosol)

4. 2-Methylacetyl-CoA thiolase (MACCOAT), EC 2.3.1.9
   CoA + 2-Methyl-3-acetoacetyl-CoA => Acetyl-CoA + Propanoyl-CoA  (cytosol)
   Genes: WP_043190036.1

5. 2-oxoisovalerate dehydrogenase (acylating; 3-methyl-2-oxopentanoate) (OIVD3), EC 1.2.1.25
   (S)-3-Methyl-2-oxopentanoate + CoA + NAD+ => CO2 + NADH + 2-Methylbutanoyl-CoA  (cytosol)

Genes: WP_043189352.1, WP_043190036.1